Organism: Ezakiella coagulans. Proteins placed by automatic annotation (unreviewed entries).

Sub-pathway: L-methionine from L-homocysteine (MetH route)
Step 1 of 1: methionine synthase (EC 2.1.1.13). Genes: C7381_10545 (A0A2U1E3C1)
  (6S)-5-methyl-5,6,7,8-tetrahydrofolate + L-homocysteine = (6S)-5,6,7,8-tetrahydrofolate + L-methionine [RHEA:11172]

Not placed at a step:
Other members. Genes: C7381_101289 (A0A2U1E735)

Pathway: L-methionine biosynthesis via de novo pathway (amino-acid biosynthesis) in Ezakiella coagulans.
